Coenzyme metabolism > tetrahydrofolate metabolism > tetrahydrofolate (THF) interconversions > 5,10-methylene-THF reductase
Triticum turgidum, MapMan bin assignment (PLAZA 5.0)

Identifier: 7.5.7.4
Parent bin: Coenzyme metabolism > tetrahydrofolate metabolism > tetrahydrofolate (THF) interconversions

Genes assigned to this bin (2):
- TRITD5Bv1G228620
- TRITD5Av1G229160
